# Protein biosynthesis > organelle machinery > plastidial ribosome > large ribosomal subunit proteome > component psRPL34

Organism: Micromonas commoda
Source: MapMan bin assignment (PLAZA 5.0)

Genes assigned to this bin (2):
- MCO05G068
- MCO16G417

Identifier: 17.7.2.1.29
Parent bin: Protein biosynthesis > organelle machinery > plastidial ribosome > large ribosomal subunit proteome
